Pentose phosphate pathway in Herpetosiphon aurantiacus (strain ATCC 23779 / DSM 785)
Subsystem of Path2Models BMID000000140310, a genome-scale metabolic model of Herpetosiphon aurantiacus (strain ATCC 23779 / DSM 785). It holds 23 reactions and 37 genes.
The model assigns no subsystems; reactions are grouped by the KEGG pathway of their KEGG reaction, so a group may be only a fragment of its pathway. Arrows are two-way because the pipeline did not curate directions.

- D-fructofuranose 1,6-bisphosphate(4-) <-> D-glyceraldehyde 3-phosphate + glycerone phosphate in the intracellular. D-fructose-1,6-bisphosphate D-glyceraldehyde-3-phosphate-lyase (glycerone-phosphate-forming) (EC 4.1.2.13), encoded by Haur_2944 or MetaCyc_GHYA_2976_MONOMER.
- D-glyceraldehyde 3-phosphate + acetaldehyde <-> 2-deoxy-D-ribofuranose 5-phosphate(2-) in the intracellular. 2-deoxy-D-ribose-5-phosphate acetaldehyde-lyase (D-glyceraldehyde-3-phosphate-forming) (EC 4.1.2.4), encoded by Haur_3271 or MetaCyc_GHYA_3307_MONOMER or MetaCyc_GHYA_3306_MONOMER.
- 2-deoxy-alpha-D-ribose 1-phosphate(2-) <-> 2-deoxy-D-ribofuranose 5-phosphate(2-) in the intracellular. 2-deoxy-D-ribose 1-phosphate 1,5-phosphomutase (EC 5.4.2.7), encoded by Haur_2847 or MetaCyc_GHYA_2878_MONOMER.
- sedoheptulose 7-phosphate(2-) + D-glyceraldehyde 3-phosphate <-> D-xylulose 5-phosphate(2-) + D-ribose 5-phosphate in the intracellular. Sedoheptulose-7-phosphate:D-glyceraldehyde-3-phosphate glycolaldehyde transferase (EC 2.2.1.1), encoded by Haur_0487 or MetaCyc_GHYA_493_MONOMER.
- H(+) + AMP + 5-phosphoribosyl diphosphate <-> ATP + D-ribose 5-phosphate in the intracellular. ATP:D-ribose-5-phosphate diphosphotransferase (EC 2.7.6.1), encoded by Haur_2621 or Haur_4488 or MetaCyc_GHYA_2649_MONOMER or MetaCyc_GHYA_4543_MONOMER.
- alpha-D-ribose 1-phosphate(2-) <-> D-ribose 5-phosphate in the intracellular. D-Ribose 1,5-phosphomutase (EC 5.4.2.2, 5.4.2.7), encoded by Haur_2847 or MetaCyc_GHYA_2878_MONOMER.
- D-ribulose 5-phosphate(2-) <-> D-ribose 5-phosphate in the intracellular. D-ribose-5-phosphate aldose-ketose-isomerase (EC 5.3.1.20, 5.3.1.6), encoded by Haur_0488 or MetaCyc_GHYA_494_MONOMER.
- D-xylulose 5-phosphate(2-) <-> D-ribulose 5-phosphate(2-) in the intracellular. D-Ribulose-5-phosphate 3-epimerase (EC 5.1.3.1), encoded by Haur_2292 or MetaCyc_GHYA_2320_MONOMER.
- CO(2) + D-ribulose 5-phosphate(2-) + NADPH <-> 6-phosphonatooxy-D-gluconate + NADP(+) in the intracellular. 6-phospho-D-gluconate:NADP+ 2-oxidoreductase (decarboxylating) (EC 1.1.1.-, 1.1.1.44), encoded by Haur_2625 or MetaCyc_GHYA_2653_MONOMER.
- H2O + 6-O-phosphono-D-glucono-1,5-lactone <-> H(+) + 6-phosphonatooxy-D-gluconate in the intracellular. 6-Phospho-D-glucono-1,5-lactone lactonohydrolase (EC 3.1.1.31), encoded by Haur_3023 or MetaCyc_GHYA_3055_MONOMER.
- H(+) + 6-phosphonatooxy-D-gluconate + ADP <-> ATP + D-gluconate in the intracellular. ATP:D-Gluconate 6-phosphotransferase (EC 2.7.1.12), encoded by Haur_3436.
- H(+) + 2-dehydro-D-gluconate + NADPH <-> D-gluconate + NADP(+) in the intracellular. D-gluconate:NADP+ 2-oxidoreductase (EC 1.1.1.215), encoded by MetaCyc_GHYA_1104_MONOMER.
- H(+) + 6-O-phosphono-D-glucono-1,5-lactone + NADPH <-> NADP(+) + beta-D-glucose 6-phosphate(2-) in the intracellular. D-glucose-6-phosphate:NADP+ 1-oxidoreductase (EC 1.1.1.49), encoded by Haur_3021 or MetaCyc_GHYA_3053_MONOMER.
- alpha-D-glucose 6-phosphate(2-) <-> beta-D-glucose 6-phosphate(2-) in the intracellular. alpha-D-Glucose 6-phosphate ketol-isomerase (EC 5.1.3.15, 5.3.1.9), encoded by Haur_4675.
- H2O + NADP(+) + D-glyceraldehyde 3-phosphate <-> 2 H(+) + 3-phospho-D-glycerate + NADPH in the intracellular. D-glyceraldehyde 3-phosphate:NADP+ oxidoreductase (EC 1.2.1.9), encoded by Haur_3590.
- D-xylulose 5-phosphate(2-) + D-erythrose 4-phosphate(2-) <-> D-glyceraldehyde 3-phosphate + beta-D-fructofuranose 6-phosphate(2-) in the intracellular. D-Fructose 6-phosphate:D-glyceraldehyde-3-phosphate glycolaldehyde transferase (EC 2.2.1.1), encoded by Haur_0487 or MetaCyc_GHYA_493_MONOMER.
- D-erythrose 4-phosphate(2-) + beta-D-fructofuranose 6-phosphate(2-) <-> sedoheptulose 7-phosphate(2-) + D-glyceraldehyde 3-phosphate in the intracellular. sedoheptulose-7-phosphate:D-glyceraldehyde-3-phosphate glyceronetransferase (EC 2.2.1.2), encoded by Haur_4411 or MetaCyc_GHYA_4466_MONOMER.
- H(+) + D-fructofuranose 1,6-bisphosphate(4-) + ADP <-> ATP + beta-D-fructofuranose 6-phosphate(2-) in the intracellular. ATP:D-fructose-6-phosphate 1-phosphotransferase (EC 2.7.1.11), encoded by Haur_4102 or Haur_4499 or Haur_3378 or MetaCyc_GHYA_4148_MONOMER or MetaCyc_GHYA_4554_MONOMER.
- H2O + D-fructofuranose 1,6-bisphosphate(4-) <-> beta-D-fructofuranose 6-phosphate(2-) + phosphate in the intracellular. D-Fructose-1,6-bisphosphate 1-phosphohydrolase (EC 3.1.3.11), encoded by Haur_3378 or Haur_4102 or Haur_4499 or MetaCyc_GHYA_3415_MONOMER.
- beta-D-fructofuranose 6-phosphate(2-) <-> alpha-D-glucose 6-phosphate(2-) in the intracellular. alpha-D-Glucose 6-phosphate ketol-isomerase (EC 5.3.1.9), encoded by Haur_4675 or MetaCyc_GHYA_4732_MONOMER.
- H(+) + AMP + D-fructofuranose 1,6-bisphosphate(4-) <-> ADP + beta-D-fructofuranose 6-phosphate(2-) in the intracellular. ADP:D-fructose-6-phosphate 1-phosphotransferase (EC 2.7.1.146), encoded by Haur_3378 or Haur_4102 or Haur_4499.
- H(+) + 2-phospho-D-glycerate + ADP <-> D-glycerate + ATP in the intracellular. ATP:(R)-glycerate 2-phosphotransferase (EC 2.7.1.165, 2.7.1.31), encoded by MetaCyc_GHYA_4059_MONOMER.
- H(+) + reduced ferredoxin + D-glycerate <-> oxidized ferredoxin + H2O + D-glyceraldehyde in the intracellular. glyceraldehyde ferredoxin oxidoreductase (EC 1.2.7.5), encoded by Haur_3590.